# Protein translocation > chloroplast > thylakoid membrane Tat translocation system > component cpTatC

Organism: Setaria viridis
Source: MapMan bin assignment (PLAZA 5.0)

Genes assigned to this bin (1):
- LOC117857734 (sec-independent protein translocase protein TATC, chloroplastic)

Identifier: 23.1.6.1
Parent bin: Protein translocation > chloroplast > thylakoid membrane Tat translocation system
